A KEGG organism pathway
Organism: Colobus angolensis palliatus (Angola colobus) (Eukaryotes > Animals > Mammals > Primates)
Derived from the reference map by orthology, which does not show that the pathway is active here.

Interactions and regulation (reference wiring, genes placed by orthology)
CACNA1G/CACNA1H/CACNA1I is linked to TRPC1/TRPC4/TRPC5 (relation type not given).
GABBR2/GABBR1 is linked to KCNJ11 group (KCNJ11, KCNJ3, KCNJ6, KCNJ9, KCNJ5) (relation type not given).
GNAQ/GNA11 is linked to PLCB2 group (PLCB2, PLCB1, PLCB3, PLCB4) (relation type not given).
PLCB2 group is linked to Diacylglycerol and D-myo-Inositol 1,4,5-trisphosphate (relation type not given).
Diacylglycerol is linked to PRKCA/PRKCB/PRKCG, TRPC1/TRPC4/TRPC5 and KCNJ11 group (relation type not given).
PRKCA/PRKCB/PRKCG is linked to HRAS group (HRAS, KRAS, NRAS, 105504520 [NRAS]) and KCNN1 group (KCNN1, KCNN2, KCNN3, KCNN4) (relation type not given).
HRAS group is linked to RAF1 (relation type not given).
RAF1 is linked to MAP2K1/MAP2K2 (relation type not given).
MAP2K1/MAP2K2 is linked to MAPK3/MAPK1 (relation type not given).
MAPK3/MAPK1 is linked to GNRH2/GNRH1 (relation type not given).
D-myo-Inositol 1,4,5-trisphosphate is linked to ITPR1/ITPR2/ITPR3 (relation type not given).
ITPR1/ITPR2/ITPR3 is linked to Calcium cation (relation type not given).
Calcium cation is linked to PRKCA/PRKCB/PRKCG (relation type not given).
Estradiol-17beta is linked to KISS1 (relation type not given).
Testosterone is linked to KISS1 (relation type not given).
ARRB1/ARRB2 is linked to MAPK3/MAPK1 (relation type not given).
Estradiol-17beta is linked to ESR2 and GPER1 (relation type not given).
ESR2 is linked to CACNA1G, CACNA1H and CACNA1I (relation type not given).
PIK3R2 group (PIK3R2, PIK3R3, PIK3R1, PIK3CD, PIK3CB, PIK3CA) is linked to AKT1/AKT2/AKT3 (relation type not given).
AKT1/AKT2/AKT3 is linked to GNRH2/GNRH1 (relation type not given).

Genes
PIK3CD (105507333): phosphatidylinositol 4,5-bisphosphate 3-kinase catalytic subunit delta isoform [K00922; EC 2.7.1.153]
PIK3CB (105523405): phosphatidylinositol 4,5-bisphosphate 3-kinase catalytic subunit beta isoform [K00922; EC 2.7.1.153]
PIK3CA (105523708): phosphatidylinositol 4,5-bisphosphate 3-kinase catalytic subunit alpha isoform [K00922; EC 2.7.1.153]
PIK3R2 (105500411): phosphatidylinositol 3-kinase regulatory subunit beta [K02649]
PIK3R3 (105515019): phosphatidylinositol 3-kinase regulatory subunit gamma isoform X1 [K02649]
PIK3R1 (105524169): phosphatidylinositol 3-kinase regulatory subunit alpha isoform X1 [K02649]
PRKCA (105503488): protein kinase C alpha type [K02677; EC 2.7.11.13]
HRAS (105503192): GTPase HRas isoform X1 [K02833]
GPER1 (105522416): G-protein coupled estrogen receptor 1 [K04246]
RAF1 (105519101): RAF proto-oncogene serine/threonine-protein kinase isoform X1 [K04366; EC 2.7.11.1]
MAP2K1 (105510526): dual specificity mitogen-activated protein kinase kinase 1 [K04368; EC 2.7.12.2]
MAP2K2 (105512832): dual specificity mitogen-activated protein kinase kinase 2 [K04369; EC 2.7.12.2]
MAPK3 (105505634): mitogen-activated protein kinase 3 isoform X1 [K04371; EC 2.7.11.24]
MAPK1 (105515489): mitogen-activated protein kinase 1 [K04371; EC 2.7.11.24]
ARRB1 (105511822): beta-arrestin-1 [K04439]
ARRB2 (105523666): beta-arrestin-2 [K04439]
AKT1 (105518411): RAC-alpha serine/threonine-protein kinase isoform X1 [K04456; EC 2.7.11.1]
AKT2 (105519178): RAC-beta serine/threonine-protein kinase [K04456; EC 2.7.11.1]
AKT3 (105521497): RAC-gamma serine/threonine-protein kinase isoform X1 [K04456; EC 2.7.11.1]
GABBR2 (105509952): gamma-aminobutyric acid type B receptor subunit 2 [K04615]
GABBR1 (105513831): gamma-aminobutyric acid type B receptor subunit 1 isoform X1 [K04615]
GNAQ (105520744): guanine nucleotide-binding protein G(q) subunit alpha [K04634]
GNA11 (105527658): guanine nucleotide-binding protein subunit alpha-11 [K04635]
CACNA1C (105503912): voltage-dependent L-type calcium channel subunit alpha-1C isoform X1 [K04850]
CACNA1D (105515441): voltage-dependent L-type calcium channel subunit alpha-1D isoform X1 [K04851]
CACNA1F (105514987): voltage-dependent L-type calcium channel subunit alpha-1F isoform X1 [K04853]
CACNA1G (105524626): voltage-dependent T-type calcium channel subunit alpha-1G [K04854]
CACNA1H (105526491): voltage-dependent T-type calcium channel subunit alpha-1H [K04855]
CACNA1I (105527832): voltage-dependent T-type calcium channel subunit alpha-1I [K04856]
CACNA1S (105504320): voltage-dependent L-type calcium channel subunit alpha-1S [K04857]
KCNN1 (105500406): potassium intermediate/small conductance calcium-activated channel subfamily N member 1 [K04942]
KCNN2 (105527355): small conductance calcium-activated potassium channel protein 2 isoform X1 [K04943]
KCNN3 (105502010): potassium intermediate/small conductance calcium-activated channel subfamily N member 3 [K04944]
KCNN4 (105526993): potassium intermediate/small conductance calcium-activated channel subfamily N member 4 [K04945]
HCN1 (105524277): hyperpolarization activated cyclic nucleotide-gated potassium channel 1 [K04954]
HCN2 (105527666): hyperpolarization activated cyclic nucleotide-gated potassium channel 2 [K04955]
HCN3 (105502123): hyperpolarization activated cyclic nucleotide-gated potassium channel 3 [K04956]
ITPR1 (105508383): inositol 1,4,5-trisphosphate receptor type 1 [K04958]
ITPR2 (105515211): inositol 1,4,5-trisphosphate receptor type 2 [K04959]
ITPR3 (105514217): inositol 1,4,5-trisphosphate receptor type 3 [K04960]
TRPC1 (105523292): transient receptor potential cation channel subfamily C member 1 [K04964]
TRPC4 (105512528): transient receptor potential cation channel subfamily C member 4 [K04967]
TRPC5 (105519979): transient receptor potential cation channel subfamily C member 5 [K04968]
KCNJ3 (105501479): potassium inwardly-rectifying channel subfamily J member 3 [K04997]
KCNJ5 (105506494): potassium inwardly-rectifying channel subfamily J member 5 [K04999]
KCNJ6 (105520351): G protein-activated inward rectifier potassium channel 2 [K05000]
KCNJ9 (105522656): potassium inwardly-rectifying channel subfamily J member 9 [K05002]
KCNJ11 (105508567): potassium inwardly-rectifying channel subfamily J member 11 [K05004]
GNRH2 (105512752): gonadotropin-releasing hormone [K05252]
GNRH1 (105526568): gonadotropin-releasing hormone [K05252]
PLCB2 (105505028): 1-phosphatidylinositol 4,5-bisphosphate phosphodiesterase beta-2 [K05858; EC 3.1.4.11]
PLCB1 (105510999): 1-phosphatidylinositol 4,5-bisphosphate phosphodiesterase beta-1 [K05858; EC 3.1.4.11]
PLCB3 (105512214): 1-phosphatidylinositol 4,5-bisphosphate phosphodiesterase beta-3 [K05858; EC 3.1.4.11]
PLCB4 (105516588): 1-phosphatidylinositol 4,5-bisphosphate phosphodiesterase beta-4 isoform X1 [K05858; EC 3.1.4.11]
SPP1 (105518722): osteopontin isoform X1 [K06250]
KRAS (105515217): GTPase KRas isoform X1 [K07827]
105504520: GTPase NRas [K07828]
NRAS (105505387): GTPase NRas [K07828]
LHB (105514786): lutropin subunit beta [K08521]
CGA (105511709): glycoprotein hormones alpha chain isoform X1 [K08522]
ESR2 (105526066): estrogen receptor beta isoform X1 [K08551]
PRKCB (105523456): protein kinase C beta type [K19662; EC 2.7.11.13]
PRKCG (105524211): protein kinase C gamma type isoform X1 [K19663; EC 2.7.11.13]
KISS1 (105504382): metastasis-suppressor KiSS-1 [K23140]

The pathway described above: GnRH secretion - Colobus angolensis palliatus (Angola colobus)
KEGG pathway cang04929
Class: Organismal Systems > Endocrine system
